Organism: Mobiluncus holmesii ATCC 35242. Proteins placed by automatic annotation (unreviewed entries).

Member: thymidylate synthase (EC 2.1.1.45). Genes: thyA (HMPREF0576_0426, E6M2E4)
  dUMP + (6R)-5,10-methylene-5,6,7,8-tetrahydrofolate = 7,8-dihydrofolate + dTMP [RHEA:12104]

Pathway: dTTP biosynthesis (pyrimidine metabolism) in Mobiluncus holmesii ATCC 35242.
